Organism: Thielaviopsis punctulata. Proteins placed by automatic annotation (unreviewed entries).

Other members. Genes: TD95_000030 (A0A0F4Z8R2)

Pathway: D-xylose degradation (carbohydrate metabolism) in Thielaviopsis punctulata.
